L-alanine degradation via dehydrogenase pathway in Planococcus maitriensis

Class: Amino-acid degradation. Proteins placed by automatic annotation (unreviewed entries).

Sub-pathway: NH(3) and pyruvate from L-alanine
Step 1 of 1: alanine dehydrogenase (EC 1.4.1.1). Genes: ald (DP119_14445, A0A365K1F4)
  L-alanine + NAD(+) + H2O = pyruvate + NH4(+) + NADH + H(+) [RHEA:18405]
